Protein homeostasis > ubiquitin-proteasome system > ubiquitin-fold protein deconjugation > ubiquitin deconjugation > UBP deubiquitinase activities > deubiquitinase (UBP25)
Tarenaya hassleriana, MapMan bin assignment (PLAZA 5.0)

Identifier: 19.2.3.1.1.10
Parent bin: Protein homeostasis > ubiquitin-proteasome system > ubiquitin-fold protein deconjugation > ubiquitin deconjugation > UBP deubiquitinase activities

Genes assigned to this bin (2):
- THA.LOC104810408
- THA.LOC104816057
